Protein translocation > nucleus > nucleocytoplasmic transport > nuclear pore complex (NPC) > inner ring > scaffold nucleoporin (NUP205)
Tarenaya hassleriana, MapMan bin assignment (PLAZA 5.0)

Identifier: 23.5.1.1.2.1
Parent bin: Protein translocation > nucleus > nucleocytoplasmic transport > nuclear pore complex (NPC) > inner ring

Genes assigned to this bin (1):
- THA.LOC104808989
